A KEGG organism pathway
Organism: Lacimicrobium alkaliphilum (Prokaryotes > Bacteria > other Gammaproteobacteria > Lacimicrobium)
Genes are placed on KEGG's reference pathway by orthology. The organism may not use every step.

Reactions
* 2-Hydroxy-2,4-pentadienoate => 4-Hydroxy-2-oxopentanoate. 2-Hydroxy-2,4-pentadienoate + H2O <=> 4-Hydroxy-2-oxopentanoate (R02601, EC 4.2.1.80). Catalysed by 2-keto-4-pentenoate hydratase: AT746_01260.
* Phenylpyruvate <=> L-Phenylalanine. L-Phenylalanine + 2-Oxoglutarate <=> Phenylpyruvate + L-Glutamate (R00694, EC 2.6.1.1, 2.6.1.9). Catalysed by aspartate aminotransferase: AT746_10805; histidinol-phosphate aminotransferase: AT746_12370.
* Phenylpyruvate => 2-Hydroxyphenylacetate. Phenylpyruvate + Oxygen <=> 2-Hydroxyphenylacetate + CO2 (R01372, EC 1.13.11.27). Catalysed by 4-hydroxyphenylpyruvate dioxygenase: AT746_04525.
* D-Phenylalanine <=> Phenylpyruvate. D-Phenylalanine + 2-Oxoglutarate <=> Phenylpyruvate + D-Glutamate (R01582, EC 2.6.1.21). Catalysed by D-alanine transaminase: AT746_11650.
* 2-Phenylacetamide => Phenylacetic acid. 2-Phenylacetamide + H2O <=> Phenylacetic acid + Ammonia (R02540, EC 3.5.1.4). Catalysed by amidase: AT746_17800.
* L-Phenylalanine => 2-Phenylacetamide. L-Phenylalanine + Oxygen <=> 2-Phenylacetamide + CO2 (R00698, EC 1.11.1.21). Catalysed by catalase-peroxidase: AT746_19515, AT746_04465.
* L-Phenylalanine => L-Tyrosine. Tetrahydrobiopterin + L-Phenylalanine + Oxygen <=> Dihydrobiopterin + L-Tyrosine + H2O (R01795, EC 1.14.16.1). Catalysed by phenylalanine-4-hydroxylase: phhA (AT746_05795).

This pathway is Phenylalanine metabolism - Lacimicrobium alkaliphilum.
KEGG pathway lal00360
Class: Metabolism > Amino acid metabolism
